Organism: Algicella marina 9Alg 56, genome GCF_009931615.1 (Alphaproteobacteria); 5 of 12 orthologous groups of one pathway present.

- MenH, 2-succinyl-6-hydroxy-2,4-cyclohexadiene-1-carboxylate synthase (COG0596; EC 4.2.99.20): GO499_RS00120 (WP_161860270.1, 281 aa), GO499_RS00470 (WP_161860333.1, 257 aa), GO499_RS02680 (WP_161860741.1, 250 aa), GO499_RS04505 (WP_161861069.1, 259 aa), GO499_RS05245 (WP_161861207.1, 311 aa), GO499_RS06930 (WP_161861514.1, 297 aa), GO499_RS08105 (WP_161861730.1, 528 aa), GO499_RS08140 (WP_161861736.1, 268 aa), GO499_RS09430 (WP_161861961.1, 278 aa), GO499_RS12850 (WP_161862554.1, 290 aa), GO499_RS13720 (WP_161863990.1, 276 aa), GO499_RS14035 (WP_161862757.1, 267 aa), GO499_RS15770 (WP_284154778.1, 279 aa), GO499_RS17840 (WP_284154803.1, 299 aa), GO499_RS19030 (WP_161863670.1, 285 aa)
  5-enolpyruvoyl-6-hydroxy-2-succinyl-cyclohex-3-ene-1-carboxylate = (1R,6R)-6-hydroxy-2-succinyl-cyclohexa-2,4-diene-1-carboxylate + pyruvate
- MenE/FadK, O-succinylbenzoic acid-CoA ligase (COG0318; EC 6.2.1.26): GO499_RS03930 (WP_161860965.1, 609 aa), GO499_RS08660 (WP_284154982.1, 615 aa), GO499_RS10185 (WP_161862087.1, 496 aa), GO499_RS10390 (WP_161862120.1, 544 aa), GO499_RS13190 (WP_161862615.1, 494 aa), GO499_RS13195 (WP_161862616.1, 827 aa)
  2-succinylbenzoate + ATP + CoA = 2-succinylbenzoyl-CoA + AMP + diphosphate
- FadM, 1,4-dihydroxy-2-naphthoyl-CoA hydrolase (COG0824; EC 3.1.2.28): GO499_RS00405 (WP_161860323.1, 176 aa), GO499_RS01660 (WP_161860551.1, 151 aa), GO499_RS02100 (WP_161860633.1, 171 aa), GO499_RS19465 (WP_161863752.1, 133 aa)
  1,4-dihydroxy-2-naphthoyl-CoA + H2O = 1,4-dihydroxy-2-naphthoate + CoA + H(+)
- Add, 6-amino-6-deoxyfutalosine deaminase (COG1816; EC 3.5.4.40): GO499_RS01835 (WP_161860584.1, 328 aa)
  6-amino-6-deoxyfutalosine + H2O + H(+) = futalosine + NH4(+)
- MtnN, Futalosine hydrolase (COG0775; EC 3.2.2.26): GO499_RS16420 (WP_284155001.1, 487 aa)
  futalosine + H2O = dehypoxanthine futalosine + hypoxanthine
Not found in this genome: MenF (COG1169), MenD (COG1165), MenC (COG1441), MenB (COG0447), MenA (COG1575), MqnA (COG1427), MqnD (COG2107)

Pathway or system: Menaquinone biosynthesis.
